CTP biosynthesis via de novo pathway in Vibrio mytili

Class: Pyrimidine metabolism. Proteins placed by automatic annotation (unreviewed entries).

Sub-pathway: UDP from UMP (UMPK route)
Step 1 of 1: UMP kinase (EC 2.7.4.22). Genes: pyrH (D9YZ89), pyrH (SU60_13800, A0A0C3HQF8)
  UMP + ATP = UDP + ADP [RHEA:24400]

Sub-pathway: CTP from UDP
Step 2 of 2: CTP synthase (glutamine hydrolyzing) (EC 6.3.4.2). Genes: pyrG (SU60_00575, A0A0C3ICF2)
  UTP + L-glutamine + ATP + H2O = CTP + L-glutamate + ADP + phosphate + 2 H(+) [RHEA:26426]
  UTP + NH4(+) + ATP = CTP + ADP + phosphate + 2 H(+) [RHEA:16597]
  L-glutamine + H2O = L-glutamate + NH4(+) [RHEA:15889]

Not placed at a step:
Other members. Genes: pyrH (A0A6B9LE89)
